Organism: Pseudopedobacter saltans DSM 12145. Proteins placed by automatic annotation (unreviewed entries).

Member: tRNA-guanosine(34) preQ1 transglycosylase (EC 2.4.2.29). Genes: tgt (Pedsa_1842, F0S8R6)
  7-aminomethyl-7-carbaguanine + guanosine(34) in tRNA = 7-aminomethyl-7-carbaguanosine(34) in tRNA + guanine [RHEA:24104]
Member: S-adenosylmethionine:tRNA ribosyltransferase-isomerase (EC 2.4.99.17). Genes: queA (Pedsa_1126, F0SC98)
  7-aminomethyl-7-carbaguanosine(34) in tRNA + S-adenosyl-L-methionine = epoxyqueuosine(34) in tRNA + adenine + L-methionine + 2 H(+) [RHEA:32155]
Member: epoxyqueuosine reductase (EC 1.17.99.6). Genes: queG (Pedsa_0752, F0S927)
  epoxyqueuosine(34) in tRNA + AH2 = queuosine(34) in tRNA + A + H2O [RHEA:32159]

Pathway: tRNA-queuosine biosynthesis (trna modification) in Pseudopedobacter saltans DSM 12145.
